AGORA2 Eubacterium saphenum ATCC 49989: Vitamin B12 metabolism
Organism: Eubacterium saphenum ATCC 49989
5 reactions.

1. Cobinamide adenyltransferase, EC 2.5.1.17
   ATP + Cobinamide + H+ ⇌ Adenosyl cobinamide + triphosphate(5-)  (cytosol)

2. Adenosyl cobinamide kinase, EC 2.7.1.156
   Adenosyl cobinamide + ATP → Adenosyl cobinamide phosphate + ADP + H+  (cytosol)

3. Adenosyl cobinamide phosphate guanyltransferase, EC 2.7.1.156
   Adenosyl cobinamide phosphate + GTP + H+ → Adenosine-GDP-cobinamide + Diphosphate  (cytosol)

4. Adenosylcobalamin 5-phosphate synthase, EC 3.1.3.73
   Adenosine-GDP-cobinamide + N1-(alpha-D-ribosyl)-5,6-dimethylbenzimidazole → Adenosylcobalamin + GMP + H+  (cytosol)

5. alpha-ribazole 5-phosphate phosphatase, EC 3.1.3.-
   N1-(5-Phospho-alpha-D-ribosyl)-5,6-dimethylbenzimidazole + H2O → phosphate + N1-(alpha-D-ribosyl)-5,6-dimethylbenzimidazole  (cytosol)